Protein modification > phosphorylation > CMGC protein kinase superfamily > CDK protein kinase families > protein kinase (CDKG)
Citrus clementina, MapMan bin assignment (PLAZA 5.0)

Identifier: 18.4.3.1.7
Parent bin: Protein modification > phosphorylation > CMGC protein kinase superfamily > CDK protein kinase families

Genes assigned to this bin (2):
- LOC18043842 (cyclin-dependent kinase G-2)
- LOC18046714 (cyclin-dependent kinase G-2)
